Pathway: Pentose phosphate pathway - Anser brachyrhynchus (Pink-footed goose)
KEGG pathway abrc00030
Organism: Anser brachyrhynchus (Pink-footed goose)
Derived from the reference map by orthology, which does not show that the pathway is active here.
Only part of this genome's gene assignments is listed here.
Class: Metabolism > Carbohydrate metabolism

Pentose phosphate pathway, oxidative phase, glucose-6P => ribulose-5P (module M00006, partly present):
1) beta-D-Glucose 6-phosphate => D-Glucono-1,5-lactone 6-phosphate. Reaction R02736 or R10907.
2) D-Glucono-1,5-lactone 6-phosphate => 6-Phospho-D-gluconate. Reaction R02035.
3) 6-Phospho-D-gluconate => D-Ribulose 5-phosphate. 6-Phospho-D-gluconate + NADP+ <=> D-Ribulose 5-phosphate + CO2 + NADPH + H+ (R01528, EC 1.1.1.44). Catalysed by 6-phosphogluconate dehydrogenase: PGD (308181050). Alternatively: 6-Phospho-D-gluconate + NAD+ <=> D-Ribulose 5-phosphate + CO2 + NADH + H+ (R10221, EC 1.1.1.343). Catalysed by 6-phosphogluconate dehydrogenase: PGD.

Further reactions:
D-Fructose 6-phosphate => D-Fructose 1,6-bisphosphate. ATP + D-Fructose 6-phosphate <=> ADP + D-Fructose 1,6-bisphosphate (R00756, EC 2.7.1.11). Catalysed by 6-phosphofructokinase 1: PFKM (308184171), PFKP (308189268), PFKL (308199464).
D-Fructose 1,6-bisphosphate <=> D-Glyceraldehyde 3-phosphate. D-Fructose 1,6-bisphosphate <=> Glycerone phosphate + D-Glyceraldehyde 3-phosphate (R01068, EC 4.1.2.13). Catalysed by fructose-bisphosphate aldolase, class I: ALDOC (308180866), ALDOB (308185379), ALDOA (308187293).
D-Gluconic acid => 6-Phospho-D-gluconate. ATP + D-Gluconic acid <=> ADP + 6-Phospho-D-gluconate (R01737, EC 2.7.1.12). Catalysed by gluconokinase: IDNK (308185202).
D-Glucono-1,5-lactone => D-Gluconic acid. D-Glucono-1,5-lactone + H2O <=> D-Gluconic acid (R01519, EC 3.1.1.17). Catalysed by gluconolactonase: LOC308192043 (308192043), LOC308192081 (308192081).
alpha-D-Ribose 1-phosphate <=> D-Ribose 5-phosphate (R01057, EC 5.4.2.2). Catalysed by phosphoglucomutase: PGM1 (308199337).
